EMBL GEMs Sneathiella glossodoripedis JCM 23214: Glycine, serine, alanine, and threonine metabolism
Organism: Sneathiella glossodoripedis JCM 23214
4 reactions and 3 genes.
The model file names no subsystems; reactions are grouped by the subsystem or pathway that their identifiers have in BiGG, VMH, KEGG or MetaCyc, so a group may be only a fragment of its pathway.

reaction | equation | compartment | EC | gene rule | PMID
Glycine C acetyltransferase  irreversible | L-2-Amino-3-oxobutanoate + Coenzyme A -> Acetyl-CoA + Glycine | cytosol | 2.3.1.37 | WP_025899558.1 | -
HSDx | L-Homoserine + Nicotinamide adenine dinucleotide <-> L-Aspartate 4-semialdehyde + H+ + Nicotinamide adenine dinucleotide - reduced | cytosol | 1.1.1.3 | WP_025898518.1 | -
L-allo-Threonine Aldolase | L-Allo-threonine -> Acetaldehyde + Glycine | cytosol | 4.1.2.5 | WP_025899769.1 | -
Threonine aldolase | L-Threonine -> Acetaldehyde + Glycine | cytosol | 4.1.2.5 | WP_025899769.1 | -

Genes: WP_025899558.1, WP_025898518.1, WP_025899769.1